Organism: Gossypium hirsutum
Source: MapMan bin assignment (PLAZA 5.0)

Genes assigned to this bin (2):
- Gohir.D04G000050
- Gohir.D04G000080

MapMan bin: Chromatin organisation > post-translational histone modification > histone lysine methylation > class-I histone methyltransferase activities > PRC2 histone methylation complex > associated protein factors > chromatin-silencing modulator (ALP2)
Identifier: 12.3.3.2.1.2.5
Parent bin: Chromatin organisation > post-translational histone modification > histone lysine methylation > class-I histone methyltransferase activities > PRC2 histone methylation complex > associated protein factors
